Tryptophan metabolism - Pseudomonas viciae
KEGG pathway pvk00380
Organism: Pseudomonas viciae (Prokaryotes > Bacteria > other Gammaproteobacteria > Pseudomonas)
The steps and any description are KEGG's general ones. This genome's genes are matched to them by orthology.
Class: Metabolism > Amino acid metabolism

Reactions:
3-Hydroxyanthranilate => Cinnavalininate. 2 3-Hydroxyanthranilate + 4 Oxygen <=> Cinnavalininate + 2 Superoxide + 2 Hydrogen peroxide + 2 H+ (R02670, EC 1.11.1.21, 1.11.1.6). Catalysed by catalase: EPZ47_09990, EPZ47_25675, EPZ47_26640, EPZ47_00135; catalase-peroxidase: katG (EPZ47_03665).
Indole-3-acetaldehyde => Indole-3-acetate. Indole-3-acetaldehyde + NAD+ + H2O <=> Indole-3-acetate + NADH + H+ (R02678, EC 1.2.1.3). Catalysed by aldehyde dehydrogenase (NAD+): EPZ47_11505, EPZ47_17895, EPZ47_18565.
(Indol-3-yl)acetamide => Indole-3-acetate. (Indol-3-yl)acetamide + H2O <=> Indole-3-acetate + Ammonia (R03096, EC 3.5.1.4). Catalysed by amidase: EPZ47_13310, EPZ47_15380, EPZ47_16765, EPZ47_23425.
3-Indoleacetonitrile => Indole-3-acetate. 3-Indoleacetonitrile + 2 H2O <=> Indole-3-acetate + Ammonia (R03093, EC 3.5.5.1). Catalysed by nitrilase: EPZ47_13415.
3-Indoleacetonitrile => (Indol-3-yl)acetamide. (Indol-3-yl)acetamide <=> 3-Indoleacetonitrile + H2O (R04020, EC 4.2.1.84). Catalysed by nitrile hydratase subunit alpha: nthA (EPZ47_15385); nitrile hydratase subunit beta: nthB (EPZ47_15390).
3-Hydroxykynurenamine => 4,8-Dihydroxyquinoline. 3-Hydroxykynurenamine + Oxygen <=> 4,8-Dihydroxyquinoline + Ammonia + Hydrogen peroxide (R04907, EC 1.4.3.4). Catalysed by monoamine oxidase: EPZ47_27875.
2-Oxoadipate => Glutaryl-CoA. 2-Oxoadipate + CoA + NAD+ <=> Glutaryl-CoA + CO2 + NADH + H+ (R01933, EC 1.2.1.-). Catalysed by dihydrolipoyl dehydrogenase: lpdA (EPZ47_12080), lpdA (EPZ47_20970), lpdA (EPZ47_29735); 2-oxoglutarate dehydrogenase E2 component (dihydrolipoamide succinyltransferase): odhB (EPZ47_20975).
Glutaryl-CoA => Crotonoyl-CoA. Glutaryl-CoA + Electron-transferring flavoprotein <=> Crotonoyl-CoA + Reduced electron-transferring flavoprotein + CO2 (R02488, EC 1.3.8.6). Catalysed by glutaryl-CoA dehydrogenase: EPZ47_00650.
Crotonoyl-CoA => (S)-3-Hydroxybutanoyl-CoA. (S)-3-Hydroxybutanoyl-CoA <=> Crotonoyl-CoA + H2O (R03026, EC 4.2.1.17). Catalysed by enoyl-CoA hydratase: EPZ47_14495; 3-hydroxyacyl-CoA dehydrogenase / enoyl-CoA hydratase / 3-hydroxybutyryl-CoA epimerase: EPZ47_20260; 3-hydroxyacyl-CoA dehydrogenase / enoyl-CoA hydratase / 3-hydroxybutyryl-CoA epimerase / enoyl-CoA isomerase: fadB (EPZ47_09480).
(S)-3-Hydroxybutanoyl-CoA => Acetoacetyl-CoA. (S)-3-Hydroxybutanoyl-CoA + NAD+ <=> Acetoacetyl-CoA + NADH + H+ (R01975, EC 1.1.1.35). Catalysed by 3-hydroxyacyl-CoA dehydrogenase / enoyl-CoA hydratase / 3-hydroxybutyryl-CoA epimerase: EPZ47_20260; 3-hydroxyacyl-CoA dehydrogenase / enoyl-CoA hydratase / 3-hydroxybutyryl-CoA epimerase / enoyl-CoA isomerase: fadB.
Acetoacetyl-CoA => Acetyl-CoA. 2 Acetyl-CoA <=> CoA + Acetoacetyl-CoA (R00238, EC 2.3.1.9). Catalysed by acetyl-CoA C-acetyltransferase: EPZ47_10345, EPZ47_14485, EPZ47_20265, EPZ47_03295.
5-Hydroxykynurenamine => 4,6-Dihydroxyquinoline. 5-Hydroxykynurenamine + H2O + Oxygen <=> 4,6-Dihydroxyquinoline + Ammonia + Hydrogen peroxide + H2O (R04908, EC 1.4.3.4). Catalysed by monoamine oxidase: EPZ47_27875.
Serotonin => 5-Hydroxyindoleacetaldehyde. Serotonin + H2O + Oxygen <=> 5-Hydroxyindoleacetaldehyde + Ammonia + Hydrogen peroxide (R02908, EC 1.4.3.4). Catalysed by monoamine oxidase: EPZ47_27875.
5-Hydroxyindoleacetaldehyde => 5-Hydroxyindoleacetate. 5-Hydroxyindoleacetaldehyde + NAD+ + H2O <=> 5-Hydroxyindoleacetate + H+ + NADH (R04903, EC 1.2.1.3). Catalysed by aldehyde dehydrogenase (NAD+): EPZ47_11505, EPZ47_17895, EPZ47_18565.
Tryptamine => Indole-3-acetaldehyde. Tryptamine + H2O + Oxygen <=> Indole-3-acetaldehyde + Ammonia + Hydrogen peroxide (R02173, EC 1.4.3.4). Catalysed by monoamine oxidase: EPZ47_27875.

Compounds on the reference map, across all species:
Acetyl-CoA; L-Tryptophan; Anthranilate; 2-Oxoadipate; L-Kynurenine; Indolepyruvate; Acetoacetyl-CoA; Tryptamine; Indole; Glutaryl-CoA; 3-Hydroxyanthranilate; Indole-3-acetaldehyde; 5-Hydroxy-L-tryptophan; Serotonin; Crotonoyl-CoA; Indole-3-acetate; Indole-3-ethanol; N-Acetylserotonin; 7,8-Dihydroxykynurenate; (S)-3-Hydroxybutanoyl-CoA; 7,8-Dihydro-7,8-dihydroxykynurenate; 4-(2-Aminophenyl)-2,4-dioxobutanoate; Melatonin; 4-Hydroxy-2-quinolinecarboxylic acid; 2-Aminophenol; 2-Aminophenoxazin-3-one; N-Acetylisatin; 2-Aminomuconate; N-Acetylindoxyl; Xanthurenic acid; (Indol-3-yl)acetamide; L-Formylkynurenine; 2,3-Dihydroxyindole; Indole-3-acetaldehyde oxime; 3-Indoleacetonitrile; 3-Hydroxy-L-kynurenine; (Indol-3-yl)glycolaldehyde; gamma-Oxalocrotonate; 2-Formylaminobenzaldehyde; Quinolinate; 2-Aminomuconate semialdehyde; 2-Amino-3-carboxymuconate semialdehyde; 5-Hydroxyindoleacetaldehyde; 5-Hydroxyindoleacetate; 3-Hydroxykynurenamine; 4,8-Dihydroxyquinoline; 5-Hydroxykynurenamine; 4,6-Dihydroxyquinoline; Cinnavalininate; 5-(3'-Carboxy-3'-oxopropenyl)-4,6-dihydroxypicolinate; Formyl-N-acetyl-5-methoxykynurenamine; 6-Hydroxymelatonin; 3-Methylindolepyruvate; 4-(2-Amino-3-hydroxyphenyl)-2,4-dioxobutanoate; 5-Hydroxyindolepyruvate; Formyl-5-hydroxykynurenamine; 5-Hydroxy-N-formylkynurenine; 5-Hydroxykynurenine; 4-(2-Amino-5-hydroxyphenyl)-2,4-dioxobutanoate; Formylanthranilate; 5-(2'-Formylethyl)-4,6-dihydroxypicolinate; 5-(2'-Carboxyethyl)-4,6-dihydroxypicolinate; 5-(3'-Carboxy-3'-oxopropyl)-4,6-dihydroxypicolinate; Indoxyl; 5-Methoxytryptamine; 5-Methoxyindoleacetate; 6-Hydroxykynurenate; 8-Methoxykynurenate; 3-Methoxyanthranilate; 5-Hydroxyindoleacetylglycine; 3-Methyldioxyindole; 2-Formaminobenzoylacetate; Glucobrassicin; N-Methylserotonin; N-Methyltryptamine; Skatole; Picolinic acid; Indolylmethylthiohydroximate; Indolylmethyl-desulfoglucosinolate; S-(Indolylmethylthiohydroximoyl)-L-cysteine; N-Hydroxyl-tryptamine; (R)-(Indol-3-yl)lactate; 2-Oxoindole-3-acetate

Related pathways:
Glycolysis / Gluconeogenesis; Benzoate degradation; Phenylalanine, tyrosine and tryptophan biosynthesis; Aminobenzoate degradation; Nicotinate and nicotinamide metabolism
